Arginine biosynthesis - Conexibacter woesei
KEGG pathway cwo00220
Organism: Conexibacter woesei (Prokaryotes > Bacteria > Actinomycetota > Conexibacter)
Projected from a reference pathway through KEGG orthologs, so not all of it need apply to this organism.
Class: Metabolism > Amino acid metabolism

Ornithine biosynthesis, glutamate => ornithine (module M00028, complete in this genome):
Step 1: L-Glutamate => N-Acetyl-L-glutamate. Acetyl-CoA + L-Glutamate <=> CoA + N-Acetyl-L-glutamate (R00259, EC 2.3.1.1). Catalysed by glutamate N-acetyltransferase / amino-acid N-acetyltransferase: Cwoe_3614.
Step 2: N-Acetyl-L-glutamate => N-Acetyl-L-glutamate 5-phosphate. ATP + N-Acetyl-L-glutamate <=> ADP + N-Acetyl-L-glutamate 5-phosphate (R02649, EC 2.7.2.8). Catalysed by acetylglutamate kinase: Cwoe_3613.
Step 3: N-Acetyl-L-glutamate 5-phosphate => N-Acetyl-L-glutamate 5-semialdehyde. N-Acetyl-L-glutamate 5-semialdehyde + Orthophosphate + NADP+ <=> N-Acetyl-L-glutamate 5-phosphate + NADPH + H+ (R03443, EC 1.2.1.38). Catalysed by N-acetyl-gamma-glutamyl-phosphate reductase: Cwoe_3615.
Step 4: N-Acetyl-L-glutamate 5-semialdehyde => N-Acetylornithine. N-Acetylornithine + 2-Oxoglutarate <=> N-Acetyl-L-glutamate 5-semialdehyde + L-Glutamate (R02283, EC 2.6.1.11). Catalysed by acetylornithine/N-succinyldiaminopimelate aminotransferase: Cwoe_3612.
Step 5: N-Acetylornithine => L-Ornithine. N-Acetylornithine + H2O <=> Acetate + L-Ornithine (R00669, EC 3.5.1.16). Catalysed by acetylornithine deacetylase: Cwoe_0810, Cwoe_2321, Cwoe_2784, Cwoe_2806, Cwoe_4015. Alternatively: N-Acetylornithine + L-Glutamate <=> L-Ornithine + N-Acetyl-L-glutamate (R02282, EC 2.3.1.35). Catalysed by glutamate N-acetyltransferase / amino-acid N-acetyltransferase: Cwoe_3614.

Arginine biosynthesis, ornithine => arginine (module M00844, complete in this genome):
Step 1: Carbamoyl phosphate + L-Ornithine => L-Citrulline. Carbamoyl phosphate + L-Ornithine <=> Orthophosphate + L-Citrulline (R01398, EC 2.1.3.3). Catalysed by ornithine carbamoyltransferase: Cwoe_0778.
Step 2: L-Citrulline + L-Aspartate => N-(L-Arginino)succinate. ATP + L-Citrulline + L-Aspartate <=> AMP + Diphosphate + N-(L-Arginino)succinate (R01954, EC 6.3.4.5). Catalysed by argininosuccinate synthase: Cwoe_3610.
Step 3: N-(L-Arginino)succinate => L-Arginine + Fumarate. N-(L-Arginino)succinate <=> Fumarate + L-Arginine (R01086, EC 4.3.2.1). Catalysed by argininosuccinate lyase: Cwoe_3544.

Further reactions:
* N-Acetyl-L-citrulline => L-Citrulline. N-Acetyl-L-citrulline + H2O <=> Acetate + L-Citrulline (R09107, EC 3.5.1.16). Catalysed by acetylornithine deacetylase: Cwoe_0810, Cwoe_2321, Cwoe_2784, Cwoe_2806, Cwoe_4015.
* Ammonia => L-Glutamine. ATP + L-Glutamate + Ammonia <=> ADP + Orthophosphate + L-Glutamine (R00253, EC 6.3.1.2). Catalysed by glutamine synthetase: Cwoe_4406, Cwoe_4416, Cwoe_0448, Cwoe_1618, Cwoe_4242.
* L-Arginine => L-Ornithine + Urea. L-Arginine + H2O <=> L-Ornithine + Urea (R00551, EC 3.5.3.1). Catalysed by arginase: Cwoe_5820, Cwoe_0654, Cwoe_2669.
* L-Glutamate <=> Ammonia. L-Glutamate + NAD+ + H2O <=> 2-Oxoglutarate + Ammonia + NADH + H+ (R00243, EC 1.4.1.3). Catalysed by glutamate dehydrogenase (NAD(P)+): Cwoe_0703, Cwoe_4091.
* L-Glutamate <=> Ammonia. L-Glutamate + NADP+ + H2O <=> 2-Oxoglutarate + Ammonia + NADPH + H+ (R00248, EC 1.4.1.3). Catalysed by glutamate dehydrogenase (NAD(P)+): Cwoe_0703, Cwoe_4091.
* L-Glutamine => Ammonia. L-Glutamine + H2O <=> L-Glutamate + Ammonia (R00256, EC 3.5.1.2). Catalysed by phosphoribosylformylglycinamidine synthase subunit PurQ / glutaminase: Cwoe_0821.
* Urea <=> Urea-1-carboxylate. ATP + Urea + HCO3- <=> ADP + Orthophosphate + Urea-1-carboxylate (R00774, EC 6.3.4.6). Catalysed by urea/guanidine carboxylase: Cwoe_1574.
* Urea => Ammonia + HCO3-. Urea + 2 H2O <=> HCO3- + 2 Ammonia (R13420, EC 3.5.1.5). Catalysed by urease subunit alpha: Cwoe_3504; urease subunit gamma/beta: Cwoe_3503.

Modules complete in this genome:
* Ornithine biosynthesis, glutamate => ornithine (M00028)
* Arginine biosynthesis, ornithine => arginine (M00844)
